Pathway: Peroxisome - Prunus avium (sweet cherry)
KEGG pathway pavi04146
Organism: Prunus avium (sweet cherry) (Eukaryotes > Plants > Eudicots > Rose family)
Projected from a reference pathway through KEGG orthologs, so not all of it need apply to this organism.
Class: Cellular Processes > Transport and catabolism

Interactions and regulation (reference wiring, genes placed by orthology):
* Key: -> activation, -| inhibition, => induced expression, =| repressed expression, --- binding, -+- dissociation, ..> indirect effect, -/- lost interaction, ... state change.
* PEX1 is linked to PEX6 (relation type not given)
* PEX7 is linked to 110750806 [PEX5]/110750816 [PEX5] (relation type not given)
* 110750806 [PEX5]/110750816 [PEX5] is linked to PEX14/110766904 [PEX14] (relation type not given)
* PEX13 is linked to PEX14/110766904 [PEX14] (relation type not given)

Genes:
* SSE1 (110769241): peroxisome biogenesis protein 16 isoform X1 [K13335]
* PEX3-1 (110747362): peroxisome biogenesis protein 3-2 [K13336]
* 110757115: peroxisome biogenesis protein 19-1-like isoform X1 [K13337]
* PEX1 (110768517): peroxisome biogenesis protein 1 isoform X1 [K13338; EC 3.6.4.-]
* PEX6 (110761826): peroxisome biogenesis protein 6 [K13339; EC 3.6.4.-]
* PEX7 (110754929): peroxisome biogenesis protein 7 [K13341]
* 110750806: peroxisome biogenesis protein 5 [K13342]
* 110750816: LOW QUALITY PROTEIN: peroxisome biogenesis protein 5-like [K13342]
* PEX14 (110755439): peroxisomal membrane protein PEX14-like [K13343]
* 110766904: peroxisomal membrane protein PEX14 [K13343]
* PEX13 (110755351): peroxisomal membrane protein 13 [K13344]
* PEX12 (110754335): peroxisome biogenesis protein 12 isoform X1 [K13345]
* PEX10 (110764859): peroxisome biogenesis factor 10 [K13346; EC 2.3.2.27]
* TED3 (110769494): peroxisome biogenesis protein 2 [K06664; EC 2.3.2.27, 2.3.2.36]
* 110751227: peroxisomal membrane protein PMP22 [K13347]
* 110763031: peroxisomal membrane protein PMP22 [K13347]
* 110763667: protein SYM1 [K13347]
* 110744246: protein Mpv17 [K13348]
* 110752680: uncharacterized protein LOC110752680 [K13348]
* 110761228: protein Mpv17-like [K13348]
* 110770932: PXMP2/4 family protein 2 isoform X1 [K13348]
* 110772261: mpv17-like protein isoform X1 [K13348]
* 110772638: protein SYM1-like [K13348]
* 110756199: peroxisomal nicotinamide adenine dinucleotide carrier-like [K13354]
* 110759795: peroxisomal adenine nucleotide carrier 1-like [K13354]
* 110770337: peroxisomal adenine nucleotide carrier 1-like [K13354]
* PXN (110772841): peroxisomal nicotinamide adenine dinucleotide carrier [K13354]
* 110764468: 2-hydroxyacyl-CoA lyase [K12261; EC 4.1.2.63]
* PAHX (110764569): phytanoyl-CoA dioxygenase [K00477; EC 1.14.11.18]
* ACX2 (110746359): acyl-coenzyme [K00232; EC 1.3.3.6]
* ACX1 (110766326): peroxisomal acyl-coenzyme [K00232; EC 1.3.3.6]
* 110769142: acyl-coenzyme [K00232; EC 1.3.3.6]
* ACX4 (110770478): acyl-coenzyme [K00232; EC 1.3.3.6]
* 110771494: peroxisomal acyl-coenzyme [K00232; EC 1.3.3.6]
* 110758980: 3-ketoacyl-CoA thiolase 2, peroxisomal [K07513; EC 2.3.1.16]
* 110774582: 3-ketoacyl-CoA thiolase 2, peroxisomal-like [K07513; EC 2.3.1.16]
* 110746351: peroxisomal 2,4-dienoyl-CoA reductase-like [K13237; EC 1.3.1.124]
* 110747664: peroxisomal 2,4-dienoyl-CoA reductase-like [K13237; EC 1.3.1.124]
* 110767357: peroxisomal 2,4-dienoyl-CoA reductase-like [K13237; EC 1.3.1.124]
* DCI1 (110758785): delta(3,5)-Delta(2,4)-dienoyl-CoA isomerase, peroxisomal isoform X1 [K12663; EC 5.3.3.21]
* ABCD1 (110764975): ABC transporter [K25819; EC 7.6.2.4]
* family: member 1 [K25819; EC 7.6.2.4]
* (ALD),: peroxisomal ABC transporter [EC:7.6.2.4]
* LACS8 (110749946): long chain acyl-CoA synthetase 8 [K01897; EC 6.2.1.3]
* LACS9 (110750581): long chain acyl-CoA synthetase 9, chloroplastic [K01897; EC 6.2.1.3]
* 110754781: probable acyl-activating enzyme 16, chloroplastic isoform X1 [K01897; EC 6.2.1.3]
* 110754782: probable acyl-activating enzyme 16, chloroplastic [K01897; EC 6.2.1.3]
* 110755728: long chain acyl-CoA synthetase 1 [K01897; EC 6.2.1.3]
* 110759650: long chain acyl-CoA synthetase 7, peroxisomal isoform X1 [K01897; EC 6.2.1.3]
* 110760616: long chain acyl-CoA synthetase 4-like [K01897; EC 6.2.1.3]
* LACS2 (110773637): LOW QUALITY PROTEIN: long chain acyl-CoA synthetase 2-like [K01897; EC 6.2.1.3]
* 110774145: long chain acyl-CoA synthetase 6, peroxisomal-like [K01897; EC 6.2.1.3]
* 110774281: long chain acyl-CoA synthetase 2-like [K01897; EC 6.2.1.3]
* NUDX19 (110759916): nudix hydrolase 19, chloroplastic [K03426; EC 3.6.1.22]
* 110761498: malonyl-CoA decarboxylase, mitochondrial [K01578; EC 4.1.1.9]
* 110745659: fatty acyl-CoA reductase 3-like [K13356; EC 1.2.1.84]
* CER4 (110745660): fatty acyl-CoA reductase 3-like [K13356; EC 1.2.1.84]
* MS2 (110749093): fatty acyl-CoA reductase 2 [K13356; EC 1.2.1.84]
* 110763290: alcohol-forming fatty acyl-CoA reductase-like isoform X1 [K13356; EC 1.2.1.84]
* 110763292: fatty acyl-CoA reductase 3-like [K13356; EC 1.2.1.84]
* 110763299: fatty acyl-CoA reductase 3-like [K13356; EC 1.2.1.84]
* 110763300: fatty acyl-CoA reductase 3-like [K13356; EC 1.2.1.84]
* 110763305: fatty acyl-CoA reductase 3-like [K13356; EC 1.2.1.84]
* 110763324: fatty acyl-CoA reductase 3-like [K13356; EC 1.2.1.84]
* MK (110759743): mevalonate kinase [K00869; EC 2.7.1.36]
* AGT (110761583): serine--glyoxylate aminotransferase [K00830; EC 2.6.1.44, 2.6.1.45, 2.6.1.51]
* 110746469: isocitrate dehydrogenase [NADP]-like isoform X1 [K00031; EC 1.1.1.42]
* 110762040: isocitrate dehydrogenase [NADP] [K00031; EC 1.1.1.42]
* CICDH (110765103): isocitrate dehydrogenase [NADP] [K00031; EC 1.1.1.42]
* 110754847: probable sarcosine oxidase [K00306; EC 1.5.3.1, 1.5.3.7]
* 110761312: probable sarcosine oxidase [K00306; EC 1.5.3.1, 1.5.3.7]
* 110774527: probable sarcosine oxidase [K00306; EC 1.5.3.1, 1.5.3.7]
* 110751707: hydroxymethylglutaryl-CoA lyase, mitochondrial-like isoform X1 [K01640; EC 4.1.3.4]
* 110756517: hydroxymethylglutaryl-CoA lyase, mitochondrial [K01640; EC 4.1.3.4]
* 110752385: peroxisomal (S)-2-hydroxy-acid oxidase GLO4-like [K11517; EC 1.1.3.15]
* 110768868: peroxisomal (S)-2-hydroxy-acid oxidase GLO4-like [K11517; EC 1.1.3.15]
* 110768880: peroxisomal (S)-2-hydroxy-acid oxidase GLO3-like [K11517; EC 1.1.3.15]
* 110769455: peroxisomal (S)-2-hydroxy-acid oxidase-like isoform X1 [K11517; EC 1.1.3.15]
* 110772101: peroxisomal (S)-2-hydroxy-acid oxidase GLO1 isoform X1 [K11517; EC 1.1.3.15]
* GOX3 (110774086): peroxisomal (S)-2-hydroxy-acid oxidase GLO1 isoform X1 [K11517; EC 1.1.3.15]
* 110768173: catalase isozyme 1-like [K03781; EC 1.11.1.6]
* 110768174: catalase isozyme 1 [K03781; EC 1.11.1.6]
* CSD2 (110755299): superoxide dismutase [Cu-Zn], chloroplastic [K04565; EC 1.15.1.1]
* CSD1 (110759755): superoxide dismutase [Cu-Zn] 1 [K04565; EC 1.15.1.1]
* CSD3 (110773390): superoxide dismutase [Cu-Zn] 2 [K04565; EC 1.15.1.1]
* 110745764: superoxide dismutase [Mn], mitochondrial [K04564; EC 1.15.1.1]
* 110748635: superoxide dismutase [Mn], mitochondrial-like [K04564; EC 1.15.1.1]
* 110753911: superoxide dismutase [Mn], mitochondrial-like [K04564; EC 1.15.1.1]
* FSD3 (110754563): superoxide dismutase [Fe] 3, chloroplastic isoform X1 [K04564; EC 1.15.1.1]
* FSD2 (110768863): superoxide dismutase [Fe], chloroplastic-like isoform X1 [K04564; EC 1.15.1.1]
* 110760280: xanthine dehydrogenase 1-like isoform X1 [K00106; EC 1.17.1.4, 1.17.3.2]
* IBR1 (110764520): tropinone reductase-like 3 [K11147; EC 1.1.-.-]
